A KEGG organism pathway
Organism: Deinococcus soli (ex Cha et al. 2016) (Prokaryotes > Bacteria > Deinococcota > Deinococcus)
Derived from the reference map by orthology, which does not show that the pathway is active here.
Only part of this genome's gene assignments is listed here.

Reactions
- L-Glutamate => L-Glutamyl 5-phosphate. ATP + L-Glutamate <=> ADP + L-Glutamyl 5-phosphate (R00239, EC 2.7.2.11). Catalysed by glutamate 5-kinase: SY84_02500.
- L-Glutamyl 5-phosphate => L-Glutamate 5-semialdehyde. L-Glutamate 5-semialdehyde + Orthophosphate + NADP+ <=> L-Glutamyl 5-phosphate + NADPH + H+ (R03313, EC 1.2.1.41). Catalysed by glutamate-5-semialdehyde dehydrogenase: SY84_03885.

This pathway is Carbapenem biosynthesis - Deinococcus soli (ex Cha et al. 2016).
KEGG pathway dch00332
Class: Metabolism > Biosynthesis of other secondary metabolites

Carbapenems are broad-spectrum beta-lactam antibiotics, which are often considered as the antibiotics of last resort. A naturally occurring carbapenem, thienamycin, was first discovered in Streptomyces cattleya. This diagram shows how a simple carbapenem, carbapenem-3-carboxylate, is synthesized from malonyl-CoA and pyrroline-5-carboxylate. For structurally complex carbapenems, such as thienamycin, olivanic acid, epi-thienamycin and carbapenems of the OA-6129 group, uncertainty remains about the mechanism and timing for the inversion of the C-5 carbapenam bridgehead, the desaturation of the C-2/C-3 bond and the attachment of the C-2 and C-6 side chains.
